Organism: Rhodocyclus tenuis. Proteins placed by automatic annotation (unreviewed entries).

Member: glucosamine-1-phosphate N-acetyltransferase (EC 2.3.1.157); UDP-N-acetylglucosamine diphosphorylase (EC 2.7.7.23). Genes: glmU (GGD90_000315, A0A840G1Y3)
  alpha-D-glucosamine 1-phosphate + acetyl-CoA = N-acetyl-alpha-D-glucosamine 1-phosphate + CoA + H(+) [RHEA:13725]
  N-acetyl-alpha-D-glucosamine 1-phosphate + UTP + H(+) = UDP-N-acetyl-alpha-D-glucosamine + diphosphate [RHEA:13509]
Member: UDP-3-O-(3-hydroxymyristoyl)glucosamine N-acyltransferase (EC 2.3.1.191). Genes: lpxD (GGD90_001439, A0A840G3V2)
  a UDP-3-O-[(3R)-3-hydroxyacyl]-alpha-D-glucosamine + a (3R)-hydroxyacyl-[ACP] = a UDP-2-N,3-O-bis[(3R)-3-hydroxyacyl]-alpha-D-glucosamine + holo-[ACP] + H(+) [RHEA:53836]
Member: lipid-A-disaccharide synthase (EC 2.4.1.182). Genes: lpxB (GGD90_001442, A0A840G570)
  a lipid X + a UDP-2-N,3-O-bis[(3R)-3-hydroxyacyl]-alpha-D-glucosamine = a lipid A disaccharide + UDP + H(+) [RHEA:67828]

Pathway: LPS lipid A biosynthesis (bacterial outer membrane biogenesis) in Rhodocyclus tenuis.
